# GSVIVG01036911001 targets

Organism: Vitis vinifera
Source: PlantRegMap
Method: promoter scan with the factor's binding motif, no further support

Genes with the motif in their promoter (737):
GSVIVG01000002001, GSVIVG01000009001, GSVIVG01000038001, GSVIVG01000143001, GSVIVG01000150001, GSVIVG01000151001, GSVIVG01000163001, GSVIVG01000164001, GSVIVG01000324001, GSVIVG01000330001, GSVIVG01000339001, GSVIVG01000371001, GSVIVG01000399001, GSVIVG01000538001, GSVIVG01000554001, GSVIVG01000593001, GSVIVG01000642001, GSVIVG01000669001, GSVIVG01000724001, GSVIVG01000782001, GSVIVG01000938001, GSVIVG01001078001, GSVIVG01001120001, GSVIVG01001132001, GSVIVG01001205001,
GSVIVG01001426001, GSVIVG01001435001, GSVIVG01001713001, GSVIVG01001769001, GSVIVG01001833001, GSVIVG01001843001, GSVIVG01001850001, GSVIVG01001882001, GSVIVG01001971001, GSVIVG01001977001, GSVIVG01002020001, GSVIVG01002034001, GSVIVG01002189001, GSVIVG01002195001, GSVIVG01002362001, GSVIVG01002363001, GSVIVG01002632001, GSVIVG01002813001, GSVIVG01003080001, GSVIVG01003172001, GSVIVG01003188001, GSVIVG01003208001, GSVIVG01003307001, GSVIVG01003322001, GSVIVG01003437001,
GSVIVG01003598001, GSVIVG01003609001, GSVIVG01003660001, GSVIVG01003673001, GSVIVG01003674001, GSVIVG01003677001, GSVIVG01003696001, GSVIVG01003706001, GSVIVG01003733001, GSVIVG01003741001, GSVIVG01003742001, GSVIVG01003828001, GSVIVG01003927001, GSVIVG01003964001, GSVIVG01004097001, GSVIVG01004102001, GSVIVG01004319001, GSVIVG01004417001, GSVIVG01004711001, GSVIVG01004978001, GSVIVG01005110001, GSVIVG01005209001, GSVIVG01005219001, GSVIVG01005489001, GSVIVG01005720001,
GSVIVG01005932001, GSVIVG01005935001, GSVIVG01005964001, GSVIVG01006330001, GSVIVG01006476001, GSVIVG01006485001, GSVIVG01006487001, GSVIVG01006778001, GSVIVG01007128001, GSVIVG01007346001, GSVIVG01007588001, GSVIVG01007595001, GSVIVG01007610001, GSVIVG01007623001, GSVIVG01007637001, GSVIVG01007639001, GSVIVG01007704001, GSVIVG01007712001, GSVIVG01007782001, GSVIVG01007810001, GSVIVG01007946001, GSVIVG01007950001, GSVIVG01007958001, GSVIVG01007963001, GSVIVG01007976001,
GSVIVG01008067001, GSVIVG01008187001, GSVIVG01008228001, GSVIVG01008284001, GSVIVG01008288001, GSVIVG01008331001, GSVIVG01008429001, GSVIVG01008453001, GSVIVG01008493001, GSVIVG01008498001, GSVIVG01008535001, GSVIVG01008573001, GSVIVG01008639001, GSVIVG01008707001, GSVIVG01008718001, GSVIVG01008723001, GSVIVG01008738001, GSVIVG01008752001, GSVIVG01008780001, GSVIVG01008792001, GSVIVG01008795001, GSVIVG01008804001, GSVIVG01008806001, GSVIVG01008839001, GSVIVG01008852001,
GSVIVG01008860001, GSVIVG01008874001, GSVIVG01008880001, GSVIVG01008898001, GSVIVG01008904001, GSVIVG01008917001, GSVIVG01008925001, GSVIVG01008944001, GSVIVG01009001001, GSVIVG01009016001, GSVIVG01009087001, GSVIVG01009121001, GSVIVG01009219001, GSVIVG01009243001, GSVIVG01009363001, GSVIVG01009387001, GSVIVG01009409001, GSVIVG01009432001, GSVIVG01009480001, GSVIVG01009612001, GSVIVG01009652001, GSVIVG01009664001, GSVIVG01009686001, GSVIVG01009697001, GSVIVG01009715001,
GSVIVG01009716001, GSVIVG01009762001, GSVIVG01009784001, GSVIVG01009786001, GSVIVG01009797001, GSVIVG01009801001, GSVIVG01009812001, GSVIVG01009815001, GSVIVG01009822001, GSVIVG01009864001, GSVIVG01009910001, GSVIVG01009936001, GSVIVG01010020001, GSVIVG01010027001, GSVIVG01010204001, GSVIVG01010378001, GSVIVG01010396001, GSVIVG01010403001, GSVIVG01010505001, GSVIVG01010521001, GSVIVG01010538001, GSVIVG01010570001, GSVIVG01010593001, GSVIVG01010604001, GSVIVG01010619001,
GSVIVG01010644001, GSVIVG01010710001, GSVIVG01010791001, GSVIVG01010904001, GSVIVG01010967001, GSVIVG01011041001, GSVIVG01011054001, GSVIVG01011098001, GSVIVG01011129001, GSVIVG01011139001, GSVIVG01011140001, GSVIVG01011154001, GSVIVG01011171001, GSVIVG01011273001, GSVIVG01011351001, GSVIVG01011360001, GSVIVG01011378001, GSVIVG01011496001, GSVIVG01011560001, GSVIVG01011615001, GSVIVG01011621001, GSVIVG01011679001, GSVIVG01011708001, GSVIVG01011719001, GSVIVG01011740001,
GSVIVG01011744001, GSVIVG01011757001, GSVIVG01011760001, GSVIVG01011781001, GSVIVG01011809001, GSVIVG01011922001, GSVIVG01012047001, GSVIVG01012140001, GSVIVG01012225001, GSVIVG01012230001, GSVIVG01012241001, GSVIVG01012242001, GSVIVG01012522001, GSVIVG01012543001, GSVIVG01012644001, GSVIVG01012658001, GSVIVG01012667001, GSVIVG01012699001, GSVIVG01012701001, GSVIVG01012736001, GSVIVG01012742001, GSVIVG01012767001, GSVIVG01012865001, GSVIVG01012866001, GSVIVG01012957001,
GSVIVG01013060001, GSVIVG01013079001, GSVIVG01013129001, GSVIVG01013133001, GSVIVG01013155001, GSVIVG01013156001, GSVIVG01013164001, GSVIVG01013231001, GSVIVG01013241001, GSVIVG01013246001, GSVIVG01013267001, GSVIVG01013328001, GSVIVG01013374001, GSVIVG01013436001, GSVIVG01013438001, GSVIVG01013663001, GSVIVG01013806001, GSVIVG01014168001, GSVIVG01014171001, GSVIVG01014304001, GSVIVG01014307001, GSVIVG01014315001, GSVIVG01014403001, GSVIVG01014405001, GSVIVG01014413001,
GSVIVG01014427001, GSVIVG01014440001, GSVIVG01014571001, GSVIVG01014604001, GSVIVG01014615001, GSVIVG01014738001, GSVIVG01014753001, GSVIVG01014778001, GSVIVG01014860001, GSVIVG01015045001, GSVIVG01015054001, GSVIVG01015083001, GSVIVG01015248001, GSVIVG01015277001, GSVIVG01015283001, GSVIVG01015303001, GSVIVG01015308001, GSVIVG01015328001, GSVIVG01015354001, GSVIVG01015361001, GSVIVG01015367001, GSVIVG01015441001, GSVIVG01015560001, GSVIVG01015563001, GSVIVG01015573001,
GSVIVG01015580001, GSVIVG01015754001, GSVIVG01015755001, GSVIVG01015776001, GSVIVG01015781001, GSVIVG01015789001, GSVIVG01015826001, GSVIVG01015851001, GSVIVG01015910001, GSVIVG01015946001, GSVIVG01015971001, GSVIVG01016101001, GSVIVG01016194001, GSVIVG01016245001, GSVIVG01016268001, GSVIVG01016314001, GSVIVG01016327001, GSVIVG01016464001, GSVIVG01016510001, GSVIVG01016561001, GSVIVG01016576001, GSVIVG01016657001, GSVIVG01016729001, GSVIVG01016732001, GSVIVG01016800001,
GSVIVG01016852001, GSVIVG01016899001, GSVIVG01016999001, GSVIVG01017065001, GSVIVG01017086001, GSVIVG01017138001, GSVIVG01017230001, GSVIVG01017240001, GSVIVG01017247001, GSVIVG01017289001, GSVIVG01017394001, GSVIVG01017403001, GSVIVG01017684001, GSVIVG01017688001, GSVIVG01017691001, GSVIVG01017782001, GSVIVG01017783001, GSVIVG01017794001, GSVIVG01017826001, GSVIVG01017869001, GSVIVG01017892001, GSVIVG01017908001, GSVIVG01017925001, GSVIVG01017937001, GSVIVG01018047001,
GSVIVG01018165001, GSVIVG01018205001, GSVIVG01018209001, GSVIVG01018270001, GSVIVG01018271001, GSVIVG01018483001, GSVIVG01018497001, GSVIVG01018517001, GSVIVG01018616001, GSVIVG01018629001, GSVIVG01018648001, GSVIVG01018781001, GSVIVG01018835001, GSVIVG01018878001, GSVIVG01018900001, GSVIVG01018930001, GSVIVG01018934001, GSVIVG01018935001, GSVIVG01018940001, GSVIVG01018942001, GSVIVG01018973001, GSVIVG01018974001, GSVIVG01019031001, GSVIVG01019037001, GSVIVG01019077001,
GSVIVG01019150001, GSVIVG01019319001, GSVIVG01019425001, GSVIVG01019427001, GSVIVG01019489001, GSVIVG01019562001, GSVIVG01019566001, GSVIVG01019756001, GSVIVG01019761001, GSVIVG01019766001, GSVIVG01019775001, GSVIVG01019779001, GSVIVG01019793001, GSVIVG01019796001, GSVIVG01019802001, GSVIVG01019829001, GSVIVG01019868001, GSVIVG01019914001, GSVIVG01019921001, GSVIVG01019935001, GSVIVG01019952001, GSVIVG01019967001, GSVIVG01020157001, GSVIVG01020172001, GSVIVG01020407001,
GSVIVG01020594001, GSVIVG01020602001, GSVIVG01020623001, GSVIVG01020684001, GSVIVG01020686001, GSVIVG01020731001, GSVIVG01020748001, GSVIVG01020793001, GSVIVG01020909001, GSVIVG01020921001, GSVIVG01020928001, GSVIVG01021083001, GSVIVG01021084001, GSVIVG01021090001, GSVIVG01021141001, GSVIVG01021186001, GSVIVG01021210001, GSVIVG01021239001, GSVIVG01021355001, GSVIVG01021361001, GSVIVG01021382001, GSVIVG01021385001, GSVIVG01021390001, GSVIVG01021495001, GSVIVG01021531001,
GSVIVG01021543001, GSVIVG01021565001, GSVIVG01021567001, GSVIVG01021575001, GSVIVG01021582001, GSVIVG01021759001, GSVIVG01021832001, GSVIVG01021855001, GSVIVG01021967001, GSVIVG01022000001, GSVIVG01022061001, GSVIVG01022074001, GSVIVG01022143001, GSVIVG01022158001, GSVIVG01022185001, GSVIVG01022210001, GSVIVG01022217001, GSVIVG01022253001, GSVIVG01022254001, GSVIVG01022287001, GSVIVG01022354001, GSVIVG01022436001, GSVIVG01022447001, GSVIVG01022581001, GSVIVG01022624001,
GSVIVG01022862001, GSVIVG01023054001, GSVIVG01023256001, GSVIVG01023263001, GSVIVG01023451001, GSVIVG01023583001, GSVIVG01023605001, GSVIVG01023689001, GSVIVG01023696001, GSVIVG01023699001, GSVIVG01023747001, GSVIVG01023783001, GSVIVG01023792001, GSVIVG01023803001, GSVIVG01023813001, GSVIVG01023835001, GSVIVG01023852001, GSVIVG01023922001, GSVIVG01023925001, GSVIVG01023927001, GSVIVG01024116001, GSVIVG01024176001, GSVIVG01024195001, GSVIVG01024210001, GSVIVG01024219001,
GSVIVG01024264001, GSVIVG01024299001, GSVIVG01024305001, GSVIVG01024330001, GSVIVG01024388001, GSVIVG01024445001, GSVIVG01024480001, GSVIVG01024485001, GSVIVG01024536001, GSVIVG01024592001, GSVIVG01024651001, GSVIVG01024730001, GSVIVG01024733001, GSVIVG01024743001, GSVIVG01024780001, GSVIVG01024791001, GSVIVG01024875001, GSVIVG01024928001, GSVIVG01024930001, GSVIVG01024980001, GSVIVG01025000001, GSVIVG01025006001, GSVIVG01025096001, GSVIVG01025175001, GSVIVG01025259001,
GSVIVG01025269001, GSVIVG01025309001, GSVIVG01025333001, GSVIVG01025413001, GSVIVG01025420001, GSVIVG01025423001, GSVIVG01025432001, GSVIVG01025494001, GSVIVG01025547001, GSVIVG01025596001, GSVIVG01025602001, GSVIVG01025620001, GSVIVG01025621001, GSVIVG01025699001, GSVIVG01025710001, GSVIVG01025743001, GSVIVG01025781001, GSVIVG01025798001, GSVIVG01025807001, GSVIVG01025809001, GSVIVG01025816001, GSVIVG01025837001, GSVIVG01025862001, GSVIVG01026050001, GSVIVG01026200001,
GSVIVG01026208001, GSVIVG01026229001, GSVIVG01026248001, GSVIVG01026250001, GSVIVG01026359001, GSVIVG01026415001, GSVIVG01026435001, GSVIVG01026563001, GSVIVG01026584001, GSVIVG01026586001, GSVIVG01026639001, GSVIVG01026655001, GSVIVG01026717001, GSVIVG01026720001, GSVIVG01026803001, GSVIVG01026946001, GSVIVG01027028001, GSVIVG01027137001, GSVIVG01027351001, GSVIVG01027355001, GSVIVG01027402001, GSVIVG01027443001, GSVIVG01027465001, GSVIVG01027510001, GSVIVG01027519001,
GSVIVG01027580001, GSVIVG01027589001, GSVIVG01027620001, GSVIVG01027792001, GSVIVG01027882001, GSVIVG01027919001, GSVIVG01027995001, GSVIVG01028053001, GSVIVG01028094001, GSVIVG01028099001, GSVIVG01028129001, GSVIVG01028133001, GSVIVG01028147001, GSVIVG01028174001, GSVIVG01028176001, GSVIVG01028296001, GSVIVG01028326001, GSVIVG01028360001, GSVIVG01028394001, GSVIVG01028496001, GSVIVG01028543001, GSVIVG01028548001, GSVIVG01028645001, GSVIVG01028668001, GSVIVG01028701001,
GSVIVG01028710001, GSVIVG01028749001, GSVIVG01028796001, GSVIVG01028940001, GSVIVG01028957001, GSVIVG01028980001, GSVIVG01028987001, GSVIVG01029036001, GSVIVG01029057001, GSVIVG01029114001, GSVIVG01029147001, GSVIVG01029261001, GSVIVG01029319001, GSVIVG01029331001, GSVIVG01029827001, GSVIVG01030119001, GSVIVG01030124001, GSVIVG01030132001, GSVIVG01030133001, GSVIVG01030202001, GSVIVG01030311001, GSVIVG01030328001, GSVIVG01030332001, GSVIVG01030385001, GSVIVG01030428001,
GSVIVG01030440001, GSVIVG01030452001, GSVIVG01030472001, GSVIVG01030496001, GSVIVG01030534001, GSVIVG01030626001, GSVIVG01030708001, GSVIVG01030771001, GSVIVG01030786001, GSVIVG01030813001, GSVIVG01030842001, GSVIVG01031010001, GSVIVG01031026001, GSVIVG01031035001, GSVIVG01031143001, GSVIVG01031149001, GSVIVG01031150001, GSVIVG01031177001, GSVIVG01031183001, GSVIVG01031419001, GSVIVG01031449001, GSVIVG01031472001, GSVIVG01031488001, GSVIVG01031570001, GSVIVG01031663001,
GSVIVG01031720001, GSVIVG01031734001, GSVIVG01031739001, GSVIVG01031760001, GSVIVG01031764001, GSVIVG01031937001, GSVIVG01031959001, GSVIVG01032038001, GSVIVG01032197001, GSVIVG01032335001, GSVIVG01032462001, GSVIVG01032498001, GSVIVG01032499001, GSVIVG01032538001, GSVIVG01032550001, GSVIVG01032565001, GSVIVG01032590001, GSVIVG01032625001, GSVIVG01032652001, GSVIVG01032714001, GSVIVG01032746001, GSVIVG01032801001, GSVIVG01032858001, GSVIVG01032908001, GSVIVG01032937001,
GSVIVG01032958001, GSVIVG01032959001, GSVIVG01032984001, GSVIVG01033017001, GSVIVG01033053001, GSVIVG01033059001, GSVIVG01033252001, GSVIVG01033254001, GSVIVG01033256001, GSVIVG01033372001, GSVIVG01033417001, GSVIVG01033462001, GSVIVG01033480001, GSVIVG01033504001, GSVIVG01033529001, GSVIVG01033584001, GSVIVG01033594001, GSVIVG01033644001, GSVIVG01033656001, GSVIVG01033667001, GSVIVG01033677001, GSVIVG01033737001, GSVIVG01033739001, GSVIVG01033779001, GSVIVG01033792001,
GSVIVG01033811001, GSVIVG01033833001, GSVIVG01033841001, GSVIVG01033884001, GSVIVG01033907001, GSVIVG01033950001, GSVIVG01033951001, GSVIVG01033966001, GSVIVG01034019001, GSVIVG01034026001, GSVIVG01034044001, GSVIVG01034072001, GSVIVG01034073001, GSVIVG01034077001, GSVIVG01034123001, GSVIVG01034141001, GSVIVG01034211001, GSVIVG01034483001, GSVIVG01034538001, GSVIVG01034673001, GSVIVG01034684001, GSVIVG01034814001, GSVIVG01034835001, GSVIVG01034928001, GSVIVG01034955001,
GSVIVG01034981001, GSVIVG01035014001, GSVIVG01035025001, GSVIVG01035034001, GSVIVG01035320001, GSVIVG01035369001, GSVIVG01035370001, GSVIVG01035394001, GSVIVG01035427001, GSVIVG01035441001, GSVIVG01035446001, GSVIVG01035487001, GSVIVG01035548001, GSVIVG01035563001, GSVIVG01035629001, GSVIVG01035633001, GSVIVG01035647001, GSVIVG01035671001, GSVIVG01035806001, GSVIVG01035815001, GSVIVG01035872001, GSVIVG01035877001, GSVIVG01035904001, GSVIVG01035906001, GSVIVG01035929001,
GSVIVG01035957001, GSVIVG01035974001, GSVIVG01036035001, GSVIVG01036037001, GSVIVG01036044001, GSVIVG01036047001, GSVIVG01036066001, GSVIVG01036076001, GSVIVG01036320001, GSVIVG01036325001, GSVIVG01036499001, GSVIVG01036519001, GSVIVG01036531001, GSVIVG01036557001, GSVIVG01036604001, GSVIVG01036634001, GSVIVG01036703001, GSVIVG01036809001, GSVIVG01036936001, GSVIVG01036958001, GSVIVG01037118001, GSVIVG01037250001, GSVIVG01037289001, GSVIVG01037389001, GSVIVG01037458001,
GSVIVG01037491001, GSVIVG01037598001, GSVIVG01037614001, GSVIVG01037671001, GSVIVG01037816001, GSVIVG01037892001, GSVIVG01038072001, GSVIVG01038253001, GSVIVG01038290001, GSVIVG01038300001, GSVIVG01038474001, GSVIVG01038522001
